putrescine biosynthesis III

Organism: Zea mays
Source: CornCyc table of 20230103 (computationally predicted pathway/genome database)

Identifier: PWY-46
Synonyms: ODC pathway
Pathway class: Putrescine Biosynthesis
Part of: superpathway of polyamine biosynthesis II
Linked pathways: putrescine -> spermidine biosynthesis I
Evidence in the reference record: experimental

Summary (from the reference record of this pathway):
General Backround The polyamines (the most common of which are putrescine, spermidine, and spermine) are a group of positively charged organic polycations that are involved in many biological processes, including binding to nucleic acids, stabilizing membranes, and stimulating several enzymes [PMID 3157043, 4873311, 1409623, 2185470]. While it is clear that polyamines are essential for normal cell growth, we still do not fully understand their specific molecular functions in vivo [PMID 3157043]. putrescine and spermidine are found in all life forms, and spermine is found mostly in eukaryotes. putrescine can be formed either directly from L-ornithine by ornithine decarboxylase (ODC) (see putrescine biosynthesis III) or indirectly from L-arginine by arginine decarboxylase (ADC) (see putrescine biosynthesis I and putrescine biosynthesis II). While the ODC pathway was considered the only mammalian pathway for polyamine biosynthesis, recently the presence of the ADC pathway in mammals has been demonstrated [PMID 11804860, 14738999]. In higher plants the presence of both pathways has been known for some time [PMID 11537482]. In bacteria, both pathways are common, and are often found side by side in the same organism [PMID 3157043]. About This Pathway In the ODC pathway putrescine is generated in a single reaction from L-ornithine by the enzyme ornithine decarboxylase. L-ornithine can be decarboxylated into putrescine for two purposes - either anabolically, for the generation of putrescine as a polyamine on its own, or as a precursor of spermidine, or catabolically, as a carbon and nitrogen source. Catabolic L-ornithine degradation is illustrated in the pathway superpathway of ornithine degradation. Enteric bacteria possess two forms of ornithine decarboxylase, a biosynthetic (or constitutive) form (for example, ornithine decarboxylase, biosynthetic), apparently present in all strains of Escherichia coli, and a biodegradative (or inducible) form (for example, ornithine decarboxylase, degradative), which is present in only some strains of Escherichia coli [PMID 3157043, 1939141]. Other organisms, such as Pseudomonas aeruginosa appear to have only a single ornithine decarboxylase, which is regulated in a complex manner to ensure proper expression for both polyamine biosynthesis and catabolism. Biosynthetic ornithine decarboxylase is inhibited by both putrescine and spermidine, and is activated by GTP and other nucleotides [PMID 4370496]. A synthetic compound, difluoromethylornithine, is a very potent mechanism-based (suicide) irreversible inhibitor of most ornithine decarboxylases, which has attracted much attention [PMID 6421528]. Interestingly, the Escherichia coli K-12 enzyme is completely immune to this inhibitor [PMID 6800359]. The formation of putrescine by the catalytic action of ornithine decarboxylase in Saccharomyces cerevisiae has been determined utilizing null mutants of the encoding gene (Δspe1) which are unable to grow but can be rescued by addition of polyamines to the growth medium [PMID 7929015, 7492339]. The regulation of the ornithine decarboxylase activity in yeast has been proposed to occur via an antizyme-like mechanism which controls the degradation of the enzyme [PMID 11535806].

Reaction steps:
1. H2O + L-arginine => urea + L-ornithine (EC 3.5.3.1; ARGINASE-RXN)
   enzyme: arginase, encoded by Zm00001eb418690
2. L-ornithine + H+ => putrescine + CO2 (EC 4.1.1.17; ORNDECARBOX-RXN)
   enzyme: ornithine decarboxylase, encoded by Zm00001eb114090, Zm00001eb319850, Zm00001eb331690

Genes (4): Zm00001eb418690, Zm00001eb114090, Zm00001eb319850, Zm00001eb331690
